A KEGG organism pathway
Organism: Pseudomonas graminis (Prokaryotes > Bacteria > other Gammaproteobacteria > Pseudomonas)
The steps and any description are KEGG's general ones. This genome's genes are matched to them by orthology.

Genes:
FX982_03268: Transcription-repair-coupling factor [K03723; EC 5.6.2.4]
FX982_01015: UvrABC system protein A [K03701]
FX982_03833: UvrABC system protein A [K03701]
FX982_03450: UvrABC system protein B [K03702]
FX982_03756: UvrABC system protein C [K03703]
FX982_01554: DNA helicase II [K03657; EC 5.6.2.4]
FX982_01432: DNA polymerase I [K02335; EC 2.7.7.7]
FX982_01215: DNA ligase B [K01972; EC 6.5.1.2]
FX982_04730: DNA ligase [K01972; EC 6.5.1.2]
FX982_03684: putative ATP-dependent helicase DinG [K10844; EC 5.6.2.3]

Name of this pathway: Nucleotide excision repair - Pseudomonas graminis
KEGG pathway pgg03420
Class: Genetic Information Processing > Replication and repair
